One subsystem of EMBL GEMs Acetobacter persici TMW2 1084, a genome-scale metabolic model of Acetobacter persici TMW2 1084: 3 reactions and 1 gene.
The model file names no subsystems; reactions are grouped by the subsystem or pathway that their identifiers have in BiGG, VMH, KEGG or MetaCyc, so a group may be only a fragment of its pathway.

1. Deoxyadenosine kinase, EC 2.7.1.76
   ATP + Deoxyadenosine -> ADP + DAMP + H+  (cytosol)

2. Deoxyguanosine kinase, EC 2.7.1.113, 2.7.1.145, 2.7.1.74
   ATP + Deoxyguanosine -> ADP + DGMP + H+  (cytosol)

3. Gnnuc, EC 3.2.2.8
   Guanosine + H2O -> Guanine + D-Ribose  (cytosol)
   Genes: WP_077930898.1

Subsystem: Purine metabolism